# Cell cycle organisation > cell cycle control > cyclin-dependent regulation > cyclin-dependent protein kinase complex

Organism: Erigeron canadensis
Source: MapMan bin assignment (PLAZA 5.0)

Cell cycle organisation > cell cycle control > cyclin-dependent regulation > cyclin-dependent protein kinase complex > catalytic component CDKA (1):
ECA234G0319

Cell cycle organisation > cell cycle control > cyclin-dependent regulation > cyclin-dependent protein kinase complex > catalytic component CDKB (3):
- ECA233G2797
- ECA233G4563
- ECA248G0807

Cell cycle organisation > cell cycle control > cyclin-dependent regulation > cyclin-dependent protein kinase complex > catalytic component CDKC (3):
- ECA232G3278
- ECA232G3123
- ECA233G1091

Cell cycle organisation > cell cycle control > cyclin-dependent regulation > cyclin-dependent protein kinase complex > catalytic component CDKD (1):
ECA247G0024

Cell cycle organisation > cell cycle control > cyclin-dependent regulation > cyclin-dependent protein kinase complex > catalytic component CDKE (1):
ECA233G5645

Cell cycle organisation > cell cycle control > cyclin-dependent regulation > cyclin-dependent protein kinase complex > catalytic component CDKF (1):
ECA240G2238

Cell cycle organisation > cell cycle control > cyclin-dependent regulation > cyclin-dependent protein kinase complex > catalytic component CDKG (3):
ECA232G0190 ECA233G1608 ECA246G3916

Cell cycle organisation > cell cycle control > cyclin-dependent regulation > cyclin-dependent protein kinase complex > scaffolding component CKS (2):
ECA233G3711, ECA248G3596

Identifier: 13.1.1.2
Parent bin: Cell cycle organisation > cell cycle control > cyclin-dependent regulation
Child terms with annotated genes: Cell cycle organisation > cell cycle control > cyclin-dependent regulation > cyclin-dependent protein kinase complex > catalytic component CDKA (1); Cell cycle organisation > cell cycle control > cyclin-dependent regulation > cyclin-dependent protein kinase complex > catalytic component CDKB (3); Cell cycle organisation > cell cycle control > cyclin-dependent regulation > cyclin-dependent protein kinase complex > catalytic component CDKC (3); Cell cycle organisation > cell cycle control > cyclin-dependent regulation > cyclin-dependent protein kinase complex > catalytic component CDKD (1); Cell cycle organisation > cell cycle control > cyclin-dependent regulation > cyclin-dependent protein kinase complex > catalytic component CDKE (1); Cell cycle organisation > cell cycle control > cyclin-dependent regulation > cyclin-dependent protein kinase complex > catalytic component CDKF (1); Cell cycle organisation > cell cycle control > cyclin-dependent regulation > cyclin-dependent protein kinase complex > catalytic component CDKG (3); Cell cycle organisation > cell cycle control > cyclin-dependent regulation > cyclin-dependent protein kinase complex > scaffolding component CKS (2)
